Alternate Carbon Metabolism in Halobacillus karajensis DSM 14948
Subsystem of EMBL GEMs Halobacillus karajensis DSM 14948, a genome-scale metabolic model of Halobacillus karajensis DSM 14948. It holds 99 reactions and 86 genes.
The model file names no subsystems; reactions are grouped by the subsystem or pathway that their identifiers have in BiGG, VMH, KEGG or MetaCyc, so a group may be only a fragment of its pathway.

reaction | equation | compartment | EC | gene rule | PMID
S-Propane-1,2-diol facilitated transport | (S)-Propane-1,2-diol [extracellular space] <-> (S)-Propane-1,2-diol [cytosol] | several | - | - | -
Lacaldehyde reductase (S-propane-1,2-diol forming) | H+ + L-Lactaldehyde + NADH <-> (S)-Propane-1,2-diol + NAD+ | cytosol | 1.1.1.77 | WP_074735460.1 | -
2-dehydro-D-gluconate reductase (NADH) | H+ + NADH + 2-Dehydro-D-gluconate -> D-Gluconate + NAD+ | cytosol | - | WP_074733027.1 | -
5-dehydro-D-gluconate reductase | 5-Dehydro-D-gluconate + H+ + NADPH <-> D-Gluconate + NADP+ | cytosol | 1.1.1.69 | WP_035508505.1 or WP_051744147.1 | -
Gluconokinase | ATP + D-Gluconate -> 6-Phospho-D-gluconate + ADP + H+ | cytosol | 2.7.1.12 | WP_074733156.1 | -
2-dehydro-D-gluconate reductase (NADPH) | H+ + NADPH + 2-Dehydro-D-gluconate -> D-Gluconate + NADP+ | cytosol | 1.1.1.215 | WP_074733027.1 | -
2hh24dd hydratase | H2O + 2-Hydroxyhepta-2-4-dienedioate -> 2,4-Dihydroxyhept-2-enedioate | cytosol | - | WP_074735845.1 or WP_074735847.1 | -
2,4-dihydroxyhept-2-ene-1,7-dioic acid aldolase | 2,4-Dihydroxyhept-2-enedioate -> Pyruvate + Succinic semialdehyde | cytosol | 4.1.2.52 | WP_035504665.1 | -
Methylisocitrate lyase | Methylisocitrate <-> Pyruvate + Succinate | cytosol | 4.1.3.30 | WP_035508173.1 | -
3-oxoacid CoA-transferase (Succinyl-CoA: 3-methylbutanoate) | Succinyl-CoA + 3-Methylbutanoic acid <-> Succinate + Isovaleryl-CoA | cytosol | - | - | -
4-methyl-2-oxopentaoate dehydrogenase (ferredoxin) | 4-Methyl-2-oxopentanoate + CoA + Ferredoxin (oxidized form 4:2) <-> CO2 + H+ + Isovaleryl-CoA + Ferredoxin (reduced form 4:2) | cytosol | - | - | -
3-methyl-2-oxopentanoate dehydrogenase (ferredoxin) | (S)-3-Methyl-2-oxopentanoate + CoA + Ferredoxin (oxidized form 4:2) <-> CO2 + H+ + 2-Methylbutanoyl-CoA + Ferredoxin (reduced form 4:2) | cytosol | - | - | -
Propanoyl-CoA: succinate CoA-transferase | Propanoyl-CoA + Succinate -> Propionate (n-C3:0) + Succinyl-CoA | cytosol | 2.8.3.1 | WP_074733069.1 | -
Acetate-CoA ligase (ADP-forming) | ATP + CoA + Propionate (n-C3:0) -> ADP + Phosphate + Propanoyl-CoA | cytosol | 6.2.1.13 | WP_035505079.1 | -
2-methylcitrate synthase | H2O + Oxaloacetate + Propanoyl-CoA -> 2-Methylcitrate + CoA + H+ | cytosol | 2.3.3.5 | WP_074734695.1 | -
2-methylcitrate dehydratase | 2-Methylcitrate -> Cis-2-Methylaconitate + H2O | cytosol | 4.2.1.79 | WP_074734693.1 | -
2-methylisocitrate dehydratase | Cis-2-Methylaconitate + H2O <-> Methylisocitrate | cytosol | 4.2.1.99 | WP_074733248.1 | -
Phosphate acetyltransferase | Phosphate + Propanoyl-CoA -> CoA + Propanoyl phosphate | cytosol | 2.3.1.8 | WP_074733198.1 | -
Propionate kinase | ADP + Propanoyl phosphate <-> ATP + Propionate (n-C3:0) | cytosol | 2.7.2.15 | WP_035509654.1 | -
Methylmalonyl-CoA mutase | Succinyl-CoA -> (R)-Methylmalonyl-CoA | cytosol | 5.4.99.2 | WP_035509779.1 and WP_074733539.1 | -
Methylmalonyl-CoA epimerase | (R)-Methylmalonyl-CoA <-> (S)-Methylmalonyl-CoA | cytosol | 5.1.99.1 | WP_035509779.1 | -
N-acetylmuramate 6-phosphate hydrolase | N-acetylmuramate 6-phosphate + H2O -> N-Acetyl-D-glucosamine 6-phosphate + D-Lactate | cytosol | 4.2.1.126 | WP_074733000.1 | -
N-acetylglucosamine-6-phosphate deacetylase | N-Acetyl-D-glucosamine 6-phosphate + H2O -> Acetate + D-Glucosamine 6-phosphate | cytosol | 3.5.1.25 | WP_035510751.1 | -
Glucosamine-6-phosphate deaminase | D-Glucosamine 6-phosphate + H2O -> D-Fructose 6-phosphate + Ammonium | cytosol | 3.5.99.6 | WP_035510143.1 | -
D-fructose 6-phosphate phosphatase | D-Fructose 6-phosphate + H2O -> D-Fructose + Phosphate | cytosol | - | WP_035507751.1 | -
Hexokinase (D-fructose:ATP) | ATP + D-Fructose -> ADP + D-Fructose 6-phosphate + H+ | cytosol | 2.7.1.4 | WP_035507144.1 | -
Mannitol-1-phosphate 5-dehydrogenase | D-Mannitol 1-phosphate + NAD+ <-> D-Fructose 6-phosphate + H+ + NADH | cytosol | 1.1.1.17 | WP_074735592.1 | -
Sorbitol-6-phosphate dehydrogenase | NAD+ + D-Sorbitol 6-phosphate <-> D-Fructose 6-phosphate + H+ + NADH | cytosol | 1.1.1.140 | WP_074733727.1 | -
Xylose isomerase | D-Glucose <-> D-Fructose | cytosol | 5.3.1.5 | WP_074733016.1 | -
N-acetylmannosamine 6-phosphate epimerase | N-Acetyl-D-mannosamine 6-phosphate <-> N-Acetyl-D-glucosamine 6-phosphate | cytosol | 5.1.3.9 | - | -
Alcohol dehydrogenase (methanol) | Methanol + NAD+ <-> Formaldehyde + H+ + NADH | cytosol | 1.1.1.244 | WP_074734673.1 | -
Alcohol dehydrogenase (butanol) | NAD+ + Butanol <-> Butanal + H+ + NADH | cytosol | 1.1.1, 1.1.1.- | WP_074734673.1 | -
Aldehyde dehydrogenase (butanal, NAD) | Butanal + H2O + NAD+ -> Butyrate (n-C4:0) + 2 H+ + NADH | cytosol | - | WP_035507619.1 or WP_035511254.1 | -
Aldehyde dehydrogenase (propanal, NADP) | H2O + NADP+ + Propanal -> 2 H+ + NADPH + Propionate (n-C3:0) | cytosol | - | WP_035506937.1 | -
N-acetyl-D-mannosamine kinase | N-Acetyl-D-mannosamine + ATP -> N-Acetyl-D-mannosamine 6-phosphate + ADP + H+ | cytosol | 2.7.1.60 | WP_035506091.1 | -
L-fucose isomerase | D Arabinose <-> D-Ribulose | cytosol | 5.3.1.3 | WP_074734092.1 | -
L-arabinose isomerase | L-Arabinose <-> L-Ribulose | cytosol | 5.3.1.4 | WP_035510553.1 | -
L-ribulokinase (L-ribulose) | ATP + L-Ribulose -> ADP + H+ + L-Ribulose 5-phosphate | cytosol | 2.7.1.16 | WP_074735488.1 | -
L-ribulose-phosphate 4-epimerase | L-Ribulose 5-phosphate <-> D-Xylulose 5-phosphate | cytosol | 5.1.3.4 | WP_035510550.1 | -
L-ascorbate 6-phosphate lactonase | L-ascorbate-6-phosphate + H2O -> 3-keto-L-gulonate-6-phosphate + H+ | cytosol | 3.1.1.- | - | -
3-keto-L-gulonate 6-phosphate decarboxylase | 3-keto-L-gulonate-6-phosphate + H+ -> CO2 + L-Xylulose 5-phosphate | cytosol | 4.1.1.85 | WP_035507164.1 | -
L-xylulose 5-phosphate 3-epimerase | L-Xylulose 5-phosphate -> L-Ribulose 5-phosphate | cytosol | 5.1.3.22 | WP_035510550.1 | -
3,5-cyclic-nucleotide phosphodiesterase | H2O + Cyclic diguanosine monophosphate -> H+ + 5-Phosphoguanylyl(3->5)guanosine | cytosol | - | WP_035506211.1 or WP_074733225.1 or WP_083391530.1 | -
Cytidine hydrolase | Cytidine + H2O -> Cytosine + D-Ribose | cytosol | 3.2.2.8 | WP_035507196.1 or WP_035510102.1 | -
Ribokinase | ATP + D-Ribose -> ADP + H+ + Alpha-D-Ribose 5-phosphate | cytosol | 2.7.1.15 | WP_074735553.1 | -
Phosphopentomutase | Alpha-D-Ribose 1-phosphate <-> Alpha-D-Ribose 5-phosphate | cytosol | 5.4.2, 5.4.2.2, 5.4.2.7 | WP_074734535.1 | -
Ribose 5-phosphate phosphatase | H2O + Alpha-D-Ribose 5-phosphate -> Phosphate + D-Ribose | cytosol | - | WP_035507751.1 | -
Deoxyribokinase | ATP + Deoxyribose -> 2-Deoxy-D-ribose 5-phosphate + ADP + H+ | cytosol | 2.7.1.15 | WP_074735553.1 | -
Deoxyribose-phosphate aldolase | 2-Deoxy-D-ribose 5-phosphate -> Acetaldehyde + Glyceraldehyde 3-phosphate | cytosol | 4.1.2.4 | WP_035509185.1 | -
Aldehyde dehydrogenase (acetaldehyde, NAD) | Acetaldehyde + H2O + NAD+ -> Acetate + 2 H+ + NADH | cytosol | 1.2.1.5 | WP_035506937.1 or WP_035507619.1 or WP_035511254.1 or WP_074733627.1 or (WP_035507619.1 and WP_074733548.1) | -
Aldehyde dehydrogenase (acetaldehyde, NADP) | Acetaldehyde + H2O + NADP+ -> Acetate + 2 H+ + NADPH | cytosol | 1.2.1.5 | WP_035506937.1 | -
Tagatose-bisphosphate aldolase | D-Tagatose 1,6-biphosphate <-> Dihydroxyacetone phosphate + Glyceraldehyde 3-phosphate | cytosol | 4.1.2.40 | - | -
Alkaline phosphatase | Dihydroxyacetone phosphate + H2O -> Dihydroxyacetone + Phosphate | cytosol | 3.1.3.2 | WP_051744053.1 | -
Phosphopentomutase 2 (deoxyribose) | 2-Deoxy-D-ribose 1-phosphate <-> 2-Deoxy-D-ribose 5-phosphate | cytosol | 5.4.2.7 | WP_074734535.1 | -
Beta-fructofuranosidase | H2O + Sucrose 6-phosphate -> D-Fructose + D-Glucose 6-phosphate | cytosol | 3.2.1.26 | WP_035507142.1 or WP_074736458.1 | -
Phosphoglucomutase | D-Glucose 1-phosphate <-> D-Glucose 6-phosphate | cytosol | 5.4.2.5 | WP_035511100.1 | -
Alpha,alpha-trehalose-phosphate synthase (UDP-forming) | D-Glucose 6-phosphate + UDPglucose -> H+ + Alpha,alpha'-Trehalose 6-phosphate + UDP | cytosol | 2.4.1.15 | - | -
Trehalose-6-phosphate hydrolase | H2O + Alpha,alpha'-Trehalose 6-phosphate -> D-Glucose 6-phosphate + D-Glucose | cytosol | 3.2.1.93 | WP_074733385.1 | -
Formyl-CoA Transferase | Formyl-CoA + Oxalate <-> Formate + Oxalyl-CoA | cytosol | 2.8.3.16 | WP_074733686.1 | -
Fructose-1-phosphate kinase | ATP + D-Fructose 1-phosphate -> ADP + D-Fructose 1,6-bisphosphate + H+ | cytosol | 2.7.1.56 | WP_035506020.1 | -
A-galactosidase (melibiose) | H2O + Melibiose -> D-Galactose + D-Glucose | cytosol | 3.2.1.22 | WP_051744050.1 or WP_074735741.1 or WP_074735743.1 | -
Galactokinase | ATP + D-Galactose <-> ADP + Alpha-D-Galactose 1-phosphate + H+ | cytosol | 2.7.1.6 | WP_074735745.1 or WP_083391460.1 | -
UDPglucose--hexose-1-phosphate uridylyltransferase | Alpha-D-Galactose 1-phosphate + UDPglucose <-> D-Glucose 1-phosphate + UDPgalactose | cytosol | 2.7.7.12 | - | -
UDPglucose 4-epimerase | UDPglucose <-> UDPgalactose | cytosol | 5.1.3.2 | WP_035508281.1 or WP_074734783.1 or WP_074735747.1 | -
Glucarate dehydratase | D-Glucarate -> 5-Dehydro-4-deoxy-D-glucarate + H2O | cytosol | 4.2.1.40 | WP_074735491.1 | -
5-dehydro-4-deoxyglucarate aldolase | 5-Dehydro-4-deoxy-D-glucarate -> 2-Hydroxy-3-oxopropanoate + Pyruvate | cytosol | 4.1.2.20 | - | -
Tartronate semialdehyde reductase | 2-Hydroxy-3-oxopropanoate + H+ + NADH <-> (R)-Glycerate + NAD+ | cytosol | 1.1.1.60 | WP_074735043.1 | -
Galactitol-1-phosphate dehydrogenase | Galactitol 1-phosphate + NAD+ <-> H+ + NADH + D-Tagatose 6-phosphate | cytosol | 1.1.1.251, 1.1.1. | WP_074733310.1 | -
Phosphofructokinase | ATP + D-Tagatose 6-phosphate -> ADP + H+ + D-Tagatose 1,6-biphosphate | cytosol | 2.7.1.56 | WP_035509615.1 or WP_074736400.1 | -
Glucuronate isomerase (D-glucuronate) | D-Glucuronate <-> D-Fructuronate | cytosol | 5.3.1.12 | - | -
Mannonate oxidoreductase | D-Mannonate + NAD+ <-> D-Fructuronate + H+ + NADH | cytosol | 1.1.1.57 | - | -
Hydroxypyruvate reductase (NADH) | H+ + Hydroxypyruvate + NADH -> (R)-Glycerate + NAD+ | cytosol | 1.1.1.81 | WP_035511546.1 or WP_074733027.1 or WP_074734177.1 | -
Hydroxypyruvate reductase (NADPH) | H+ + Hydroxypyruvate + NADPH -> (R)-Glycerate + NADP+ | cytosol | 1.1.1.81 | WP_074733027.1 | -
Ketoinositol reductase | Myo-Inositol + NADP+ <-> H+ + NADPH + 2-Inosose | cytosol | - | WP_035506612.1 or WP_074736487.1 | -
Lactaldehyde dehydrogenase | H2O + L-Lactaldehyde + NAD+ -> 2 H+ + L-Lactate + NADH | cytosol | 1.2.1.22 | WP_035506937.1 or WP_035507390.1 or WP_035507619.1 or WP_035511254.1 | -
Malate decarboxylating oxidoreductase (decarboxylating) | D-Malate + NAD+ -> CO2 + NADH + Pyruvate | cytosol | 1.1.1.83 | WP_035506264.1 | -
Maltodextrin glucosidase (maltoheptaose) | H2O + Maltoheptaose -> D-Glucose + Maltohexaose | cytosol | 3.2.1.20 | WP_051744050.1 or WP_074732986.1 | -
Maltodextrin glucosidase (maltohexaose) | H2O + Maltohexaose -> D-Glucose + Maltopentaose | cytosol | 3.2.1.20 | WP_051744050.1 or WP_074732986.1 | -
Maltodextrin glucosidase (maltopentaose) | H2O + Maltopentaose -> D-Glucose + Maltotetraose | cytosol | 3.2.1.74 | WP_051744050.1 or WP_074732986.1 | -
Maltodextrin glucosidase (maltotetraose) | H2O + Maltotetraose -> D-Glucose + Maltotriose | cytosol | - | WP_051744050.1 or WP_074732986.1 | -
Maltodextrin glucosidase (maltotriose) | H2O + Maltotriose -> D-Glucose + Maltose | cytosol | 3.2.1.20 | WP_051744050.1 or WP_074732986.1 | -
Maltose trehalose isomerase | Trehalose <-> Maltose | cytosol | 5.4.99.16 | WP_035510149.1 | -
D-mannonate hydrolyase | D-Mannonate -> 2-Dehydro-3-deoxy-D-gluconate + H2O | cytosol | 4.2.1.8 | WP_035507786.1 | -
2-dehydro-3-deoxygluconokinase | 2-Dehydro-3-deoxy-D-gluconate + ATP -> 2-Dehydro-3-deoxy-D-gluconate 6-phosphate + ADP + H+ | cytosol | 2.7.1.45 | WP_035507166.1 | -
2-oxopent-4-enoate hydratase | H2O + 2-Oxopent-4-enoate -> 4-Hydroxy-2-oxopentanoate | cytosol | 4.2.1.80 | WP_074735845.1 or WP_074735847.1 | -
4-hydroxy-2-oxopentanoate aldolase | 4-Hydroxy-2-oxopentanoate -> Acetaldehyde + Pyruvate | cytosol | 4.1.3.39 | WP_074735865.1 | -
Phenylacetate-CoA ligase | ATP + CoA + Phenylacetic acid -> AMP + Phenylacetyl-CoA + Diphosphate | cytosol | 6.2.1.30 | WP_074734195.1 | -
Phosphoglycolate phosphatase | 2-Phosphoglycolate + H2O -> Glycolate + Phosphate | cytosol | 3.1.3.18 | WP_035509414.1 or WP_074732962.1 | -
Phosphomannomutase | D-Mannose 1-phosphate <-> D-Mannose 6-phosphate | cytosol | 5.4.2.8 | WP_074733150.1 | -
Mannose 6-phosphate phosphatase | H2O + D-Mannose 6-phosphate -> D-Mannose + Phosphate | cytosol | - | WP_035507751.1 or WP_074736142.1 | -
Hexokinase (D-mannose:ATP) | ATP + D-Mannose -> ADP + H+ + D-Mannose 6-phosphate | cytosol | 2.7.1.7 | - | -
Sucrose hydrolyzing enzyme | H2O + Sucrose -> D-Fructose + D-Glucose | cytosol | 3.2.1.48 | WP_074736458.1 | -
Ureidoglycolate dehydrogenase | NAD+ + (-)-Ureidoglycolate -> H+ + NADH + Oxalureate | cytosol | 1.1.1.350 | WP_074733311.1 | -
Uridine hydrolase | H2O + Uridine -> D-Ribose + Uracil | cytosol | 3.2.2.3 | WP_035507196.1 or WP_035510102.1 | -
Xylose isomerase | D-Xylose <-> D-Xylulose | cytosol | 5.3.1.5 | WP_074733016.1 | -
Xylulokinase | ATP + D-Xylulose -> ADP + H+ + D-Xylulose 5-phosphate | cytosol | 2.7.1.17 | WP_035506267.1 | -
Glycerol-3-phosphatase | Glycerol 3-phosphate + H2O -> Glycerol + Phosphate | cytosol | 3.1.3.21 | WP_035507751.1 | -
Glycerol dehydrogenase | Glycerol + NAD+ -> Dihydroxyacetone + H+ + NADH | cytosol | 1.1.1.6 | WP_074735513.1 | -
Glycerol kinase | ATP + Glycerol -> ADP + Glycerol 3-phosphate + H+ | cytosol | 2.7.1.30 | WP_035506081.1 | -